Fruitfly-GEM: Transport reactions (part 5 of 21)
Organism: Drosophila melanogaster
3878 reactions and 378 genes.

reaction | equation | compartment | EC | gene rule | PMID
transport of methionine and phenylalanine (cytosol to extracellular) | methionine [extracellular] + Na+ [extracellular] + phenylalanine [cytosol] => methionine [cytosol] + Na+ [cytosol] + phenylalanine [extracellular] | several | - | JhI-21 | 14770309, 14770310
transport of methionine and tyrosine (cytosol to extracellular) | methionine [cytosol] + Na+ [extracellular] + tyrosine [extracellular] => methionine [extracellular] + Na+ [cytosol] + tyrosine [cytosol] | several | - | - | 14770309, 14770310
transport of methionine and tyrosine (cytosol to extracellular) | methionine [extracellular] + Na+ [extracellular] + tyrosine [cytosol] => methionine [cytosol] + Na+ [cytosol] + tyrosine [extracellular] | several | - | JhI-21 | 14770309, 14770310
transport of leucine and methionine (cytosol to extracellular) | leucine [extracellular] + methionine [cytosol] + Na+ [extracellular] => leucine [cytosol] + methionine [extracellular] + Na+ [cytosol] | several | - | gb | 14770309, 14770310
transport of leucine and serine (cytosol to extracellular) | leucine [cytosol] + Na+ [extracellular] + serine [extracellular] => leucine [extracellular] + Na+ [cytosol] + serine [cytosol] | several | - | JhI-21 | 14770309, 14770310
transport of leucine and serine (cytosol to extracellular) | leucine [extracellular] + Na+ [extracellular] + serine [cytosol] => leucine [cytosol] + Na+ [cytosol] + serine [extracellular] | several | - | - | 14770309, 14770310
transport of leucine and methionine (cytosol to extracellular) | leucine [cytosol] + methionine [extracellular] + Na+ [extracellular] => leucine [extracellular] + methionine [cytosol] + Na+ [cytosol] | several | - | JhI-21 | 14770309, 14770310
transport of leucine and tryptophan (cytosol to extracellular) | leucine [extracellular] + Na+ [extracellular] + tryptophan [cytosol] => leucine [cytosol] + Na+ [cytosol] + tryptophan [extracellular] | several | - | gb | 14770309, 14770310
transport of leucine and tryptophan (cytosol to extracellular) | leucine [cytosol] + Na+ [extracellular] + tryptophan [extracellular] => leucine [extracellular] + Na+ [cytosol] + tryptophan [cytosol] | several | - | gb or JhI-21 | 14770309, 14770310
transport of leucine and phenylalanine (cytosol to extracellular) | leucine [extracellular] + Na+ [extracellular] + phenylalanine [cytosol] => leucine [cytosol] + Na+ [cytosol] + phenylalanine [extracellular] | several | - | gb | 14770309, 14770310
transport of leucine and phenylalanine (cytosol to extracellular) | leucine [cytosol] + Na+ [extracellular] + phenylalanine [extracellular] => leucine [extracellular] + Na+ [cytosol] + phenylalanine [cytosol] | several | - | gb | 14770309, 14770310
transport of leucine and tyrosine (cytosol to extracellular) | leucine [extracellular] + Na+ [extracellular] + tyrosine [cytosol] => leucine [cytosol] + Na+ [cytosol] + tyrosine [extracellular] | several | - | - | 14770309, 14770310
transport of leucine and tyrosine (cytosol to extracellular) | leucine [cytosol] + Na+ [extracellular] + tyrosine [extracellular] => leucine [extracellular] + Na+ [cytosol] + tyrosine [cytosol] | several | - | - | 14770309, 14770310
transport of leucine and proline (cytosol to extracellular) | leucine [extracellular] + Na+ [extracellular] + proline [cytosol] => leucine [cytosol] + Na+ [cytosol] + proline [extracellular] | several | - | - | 14770309, 14770310
transport of leucine and valine (cytosol to extracellular) | leucine [cytosol] + Na+ [extracellular] + valine [extracellular] => leucine [extracellular] + Na+ [cytosol] + valine [cytosol] | several | - | gb | 14770309, 14770310
transport of leucine and valine (cytosol to extracellular) | leucine [extracellular] + Na+ [extracellular] + valine [cytosol] => leucine [cytosol] + Na+ [cytosol] + valine [extracellular] | several | - | - | 14770309, 14770310
transport of leucine and threonine (cytosol to extracellular) | leucine [cytosol] + Na+ [extracellular] + threonine [extracellular] => leucine [extracellular] + Na+ [cytosol] + threonine [cytosol] | several | - | gb | 14770309, 14770310
transport of leucine and threonine (cytosol to extracellular) | leucine [extracellular] + Na+ [extracellular] + threonine [cytosol] => leucine [cytosol] + Na+ [cytosol] + threonine [extracellular] | several | - | - | 14770309, 14770310
transport of leucine and lysine (cytosol to extracellular) | leucine [cytosol] + lysine [extracellular] => leucine [extracellular] + lysine [cytosol] | several | - | sbm and gb and (Mal-A1 or Mal-A2 or Mal-A3 or Mal-A4 or Mal-A5 or Mal-A6 or Mal-A7 or Mal-A8 or Mal-B1 or Mal-B2) | 14770309, 14770310
transport of homoserine and leucine (cytosol to extracellular) | homoserine [cytosol] + leucine [extracellular] + Na+ [extracellular] => homoserine [extracellular] + leucine [cytosol] + Na+ [cytosol] | several | - | - | 14770309, 14770310
transport of leucine and ornithine (cytosol to extracellular) | leucine [cytosol] + ornithine [extracellular] => leucine [extracellular] + ornithine [cytosol] | several | - | sbm and gb and (Mal-A1 or Mal-A2 or Mal-A3 or Mal-A4 or Mal-A5 or Mal-A6 or Mal-A7 or Mal-A8 or Mal-B1 or Mal-B2) | 14770309, 14770310
transport of leucine and lysine (cytosol to extracellular) | leucine [extracellular] + lysine [cytosol] + Na+ [extracellular] => leucine [cytosol] + lysine [extracellular] + Na+ [cytosol] | several | - | gb | 14770309, 14770310
solute carrier (L-dopa) | L-dopa [extracellular] + leucine [cytosol] => L-dopa [cytosol] + leucine [extracellular] | several | - | JhI-21 and CD98hc | 19035290, 12634921, 12063083, 11546643, 16027961, 11901210
transport of L-dopa (cytosol to extracellular) | L-dopa [cytosol] <=> L-dopa [extracellular] | several | - | kar | -
transport of leucine and ornithine (cytosol to extracellular) | leucine [extracellular] + Na+ [extracellular] + ornithine [cytosol] => leucine [cytosol] + Na+ [cytosol] + ornithine [extracellular] | several | - | gb | 14770309, 14770310
Transport of L-Cystine (L-Leucine antiport) by B0, +At Transporter | cystine [extracellular] + leucine [cytosol] => cystine [cytosol] + leucine [extracellular] | several | - | sbm and (Mal-A1 or Mal-A2 or Mal-A3 or Mal-A4 or Mal-A5 or Mal-A6 or Mal-A7 or Mal-A8 or Mal-B1 or Mal-B2) | 10958334, 19184091, 18195088, 11546643
transport of chloride and leucine (cytosol to extracellular) | chloride [extracellular] + leucine [extracellular] + 2 Na+ [extracellular] => chloride [cytosol] + leucine [cytosol] + 2 Na+ [cytosol] | several | - | GlyT | -
Transport of Methyl-Histidine by System L Transport (Lat1) | leucine [cytosol] + 3-Methylhistidine [extracellular] <=> leucine [extracellular] + 3-Methylhistidine [cytosol] | several | 3.1.1.4 | - | 2506342
Leucine Transport by B0At3 | chloride [extracellular] + leucine [extracellular] + Na+ [extracellular] => chloride [cytosol] + leucine [cytosol] + Na+ [cytosol] | several | - | CG43066 | -
Transport of 3-O-Methyldopa | 3-O-methyldopa [extracellular] + leucine [cytosol] <=> 3-O-methyldopa [cytosol] + leucine [extracellular] | several | - | - | 2095572
Transport of 3-Methoxy-Tyrosine into Mitochondrial | 3-O-methyldopa [cytosol] => 3-O-methyldopa [mitochondria] | several | - | - | -
Transport of Methyl-Histidine by System N Transport | Na+ [cytosol] + 3-Methylhistidine [cytosol] <=> Na+ [extracellular] + 3-Methylhistidine [extracellular] | several | 3.1.1.4 | - | 2506342
Transport of Methyl-Histidine by System L Transport (Lat2) | phenylalanine [cytosol] + 3-Methylhistidine [extracellular] <=> phenylalanine [extracellular] + 3-Methylhistidine [cytosol] | several | 3.1.1.4 | - | 2506342
transport of phenylalanine (cytosol to extracellular) | phenylalanine [cytosol] <=> phenylalanine [extracellular] | several | - | (CG1607 and CD98hc) or JhI-21 or kar or gb | 12930836, 16288981, 911815, 10049700, 10574970, 11389679, 11557028, 11564694, 12824232, 14574404
transport of phenylalanine (cytosol to extracellular) | Na+ [extracellular] + phenylalanine [extracellular] => Na+ [cytosol] + phenylalanine [cytosol] | several | - | CG43066 | -
transport of phenylalanine (cytosol to mitochondria) | H+ [inner mitochondria] + phenylalanine [cytosol] => H+ [mitochondria] + phenylalanine [mitochondria] | several | - | - | -
transport of phenylalanine (cytosol to mitochondria) | H+ [inner mitochondria] + phenylalanine [mitochondria] => H+ [mitochondria] + phenylalanine [cytosol] | several | - | - | -
transport of phenylalanine and serine (cytosol to extracellular) | phenylalanine [cytosol] + serine [extracellular] <=> phenylalanine [extracellular] + serine [cytosol] | several | - | JhI-21 | 14770309, 14770310
transport of phenylalanine and tryptophan (cytosol to extracellular) | phenylalanine [cytosol] + tryptophan [extracellular] <=> phenylalanine [extracellular] + tryptophan [cytosol] | several | - | JhI-21 | 14770309, 14770310
transport of phenylalanine and tyrosine (cytosol to extracellular) | phenylalanine [cytosol] + tyrosine [extracellular] <=> phenylalanine [extracellular] + tyrosine [cytosol] | several | - | JhI-21 | 14770309, 14770310
transport of phenylalanine and proline (cytosol to extracellular) | phenylalanine [cytosol] + proline [extracellular] <=> phenylalanine [extracellular] + proline [cytosol] | several | - | JhI-21 | 14770309, 14770310
transport of phenylalanine and valine (cytosol to extracellular) | phenylalanine [cytosol] + valine [extracellular] <=> phenylalanine [extracellular] + valine [cytosol] | several | - | JhI-21 | 14770309, 14770310
transport of phenylalanine and threonine (cytosol to extracellular) | phenylalanine [cytosol] + threonine [extracellular] <=> phenylalanine [extracellular] + threonine [cytosol] | several | - | JhI-21 | 14770309, 14770310
transport of phenylalanine and serine (cytosol to extracellular) | Na+ [extracellular] + phenylalanine [extracellular] + serine [cytosol] => Na+ [cytosol] + phenylalanine [cytosol] + serine [extracellular] | several | - | - | 14770309, 14770310
transport of phenylalanine and serine (cytosol to extracellular) | Na+ [extracellular] + phenylalanine [cytosol] + serine [extracellular] => Na+ [cytosol] + phenylalanine [extracellular] + serine [cytosol] | several | - | JhI-21 | 14770309, 14770310
transport of phenylalanine and tryptophan (cytosol to extracellular) | Na+ [extracellular] + phenylalanine [extracellular] + tryptophan [cytosol] => Na+ [cytosol] + phenylalanine [cytosol] + tryptophan [extracellular] | several | - | gb | 14770309, 14770310
transport of phenylalanine and tryptophan (cytosol to extracellular) | Na+ [extracellular] + phenylalanine [cytosol] + tryptophan [extracellular] => Na+ [cytosol] + phenylalanine [extracellular] + tryptophan [cytosol] | several | - | JhI-21 | 14770309, 14770310
transport of phenylalanine and tyrosine (cytosol to extracellular) | Na+ [extracellular] + phenylalanine [extracellular] + tyrosine [cytosol] => Na+ [cytosol] + phenylalanine [cytosol] + tyrosine [extracellular] | several | - | gb | 14770309, 14770310
transport of phenylalanine and tyrosine (cytosol to extracellular) | Na+ [extracellular] + phenylalanine [cytosol] + tyrosine [extracellular] => Na+ [cytosol] + phenylalanine [extracellular] + tyrosine [cytosol] | several | - | - | 14770309, 14770310
transport of phenylalanine and proline (cytosol to extracellular) | Na+ [extracellular] + phenylalanine [extracellular] + proline [cytosol] => Na+ [cytosol] + phenylalanine [cytosol] + proline [extracellular] | several | - | - | 14770309, 14770310
transport of phenylalanine and threonine (cytosol to extracellular) | Na+ [extracellular] + phenylalanine [cytosol] + threonine [extracellular] => Na+ [cytosol] + phenylalanine [extracellular] + threonine [cytosol] | several | - | gb | 14770309, 14770310
transport of phenylalanine and valine (cytosol to extracellular) | Na+ [extracellular] + phenylalanine [extracellular] + valine [cytosol] => Na+ [cytosol] + phenylalanine [cytosol] + valine [extracellular] | several | - | - | 14770309, 14770310
transport of lysine and phenylalanine (cytosol to extracellular) | lysine [extracellular] + phenylalanine [cytosol] => lysine [cytosol] + phenylalanine [extracellular] | several | - | sbm and gb and (Mal-A1 or Mal-A2 or Mal-A3 or Mal-A4 or Mal-A5 or Mal-A6 or Mal-A7 or Mal-A8 or Mal-B1 or Mal-B2) | 14770309, 14770310
transport of lysine and serine (cytosol to extracellular) | lysine [cytosol] + Na+ [extracellular] + serine [extracellular] => lysine [extracellular] + Na+ [cytosol] + serine [cytosol] | several | - | gb or Mal-A1 or Mal-A2 or Mal-A3 or Mal-A4 or Mal-A5 or Mal-A6 or Mal-A7 or Mal-A8 or Mal-B1 or Mal-B2 | 14770309, 14770310
transport of lysine and serine (cytosol to extracellular) | lysine [extracellular] + serine [cytosol] => lysine [cytosol] + serine [extracellular] | several | - | sbm and gb and (Mal-A1 or Mal-A2 or Mal-A3 or Mal-A4 or Mal-A5 or Mal-A6 or Mal-A7 or Mal-A8 or Mal-B1 or Mal-B2) | 14770309, 14770310
transport of lysine and methionine (cytosol to extracellular) | lysine [cytosol] + methionine [extracellular] + Na+ [extracellular] => lysine [extracellular] + methionine [cytosol] + Na+ [cytosol] | several | - | gb | 14770309, 14770310
transport of lysine and methionine (cytosol to extracellular) | lysine [extracellular] + methionine [cytosol] => lysine [cytosol] + methionine [extracellular] | several | - | sbm and gb and (Mal-A1 or Mal-A2 or Mal-A3 or Mal-A4 or Mal-A5 or Mal-A6 or Mal-A7 or Mal-A8 or Mal-B1 or Mal-B2) | 14770309, 14770310
transport of lysine and tryptophan (cytosol to extracellular) | lysine [cytosol] + Na+ [extracellular] + tryptophan [extracellular] => lysine [extracellular] + Na+ [cytosol] + tryptophan [cytosol] | several | - | gb | 14770309, 14770310
transport of lysine and tryptophan (cytosol to extracellular) | lysine [extracellular] + tryptophan [cytosol] => lysine [cytosol] + tryptophan [extracellular] | several | - | sbm and gb and (Mal-A1 or Mal-A2 or Mal-A3 or Mal-A4 or Mal-A5 or Mal-A6 or Mal-A7 or Mal-A8 or Mal-B1 or Mal-B2) | 14770309, 14770310
transport of lysine and phenylalanine (cytosol to extracellular) | lysine [cytosol] + Na+ [extracellular] + phenylalanine [extracellular] => lysine [extracellular] + Na+ [cytosol] + phenylalanine [cytosol] | several | - | gb | 14770309, 14770310
transport of lysine and tyrosine (cytosol to extracellular) | lysine [extracellular] + tyrosine [cytosol] => lysine [cytosol] + tyrosine [extracellular] | several | - | sbm and gb and (Mal-A1 or Mal-A2 or Mal-A3 or Mal-A4 or Mal-A5 or Mal-A6 or Mal-A7 or Mal-A8 or Mal-B1 or Mal-B2) | 14770309, 14770310
transport of lysine and tyrosine (cytosol to extracellular) | lysine [cytosol] + Na+ [extracellular] + tyrosine [extracellular] => lysine [extracellular] + Na+ [cytosol] + tyrosine [cytosol] | several | - | gb | 14770309, 14770310
transport of lysine and proline (cytosol to extracellular) | lysine [extracellular] + proline [cytosol] => lysine [cytosol] + proline [extracellular] | several | - | sbm and gb and (Mal-A1 or Mal-A2 or Mal-A3 or Mal-A4 or Mal-A5 or Mal-A6 or Mal-A7 or Mal-A8 or Mal-B1 or Mal-B2) | 14770309, 14770310
transport of lysine and proline (cytosol to extracellular) | lysine [cytosol] + Na+ [extracellular] + proline [extracellular] => lysine [extracellular] + Na+ [cytosol] + proline [cytosol] | several | - | gb | 14770309, 14770310
transport of asparagine and lysine (cytosol to extracellular) | asparagine [cytosol] + lysine [extracellular] => asparagine [extracellular] + lysine [cytosol] | several | - | sbm and gb and (Mal-A1 or Mal-A2 or Mal-A3 or Mal-A4 or Mal-A5 or Mal-A6 or Mal-A7 or Mal-A8 or Mal-B1 or Mal-B2) | 14770309, 14770310
transport of lysine and valine (cytosol to extracellular) | lysine [cytosol] + Na+ [extracellular] + valine [extracellular] => lysine [extracellular] + Na+ [cytosol] + valine [cytosol] | several | - | gb | 14770309, 14770310
transport of lysine and valine (cytosol to extracellular) | lysine [extracellular] + valine [cytosol] => lysine [cytosol] + valine [extracellular] | several | - | sbm and gb and (Mal-A1 or Mal-A2 or Mal-A3 or Mal-A4 or Mal-A5 or Mal-A6 or Mal-A7 or Mal-A8 or Mal-B1 or Mal-B2) | 14770309, 14770310
transport of lysine and threonine (cytosol to extracellular) | lysine [cytosol] + Na+ [extracellular] + threonine [extracellular] => lysine [extracellular] + Na+ [cytosol] + threonine [cytosol] | several | - | gb | 14770309, 14770310
transport of lysine and threonine (cytosol to extracellular) | lysine [extracellular] + threonine [cytosol] => lysine [cytosol] + threonine [extracellular] | several | - | sbm and gb and (Mal-A1 or Mal-A2 or Mal-A3 or Mal-A4 or Mal-A5 or Mal-A6 or Mal-A7 or Mal-A8 or Mal-B1 or Mal-B2) | 14770309, 14770310
transport of lysine and ornithine (cytosol to mitochondria) | H+ [inner mitochondria] + lysine [cytosol] + ornithine [mitochondria] => H+ [mitochondria] + lysine [mitochondria] + ornithine [cytosol] | several | - | CG1628 | 14598172
transport of lysine and ornithine (cytosol to mitochondria) | H+ [inner mitochondria] + lysine [mitochondria] + ornithine [cytosol] => H+ [mitochondria] + lysine [cytosol] + ornithine [mitochondria] | several | - | CG1628 | 14598172
transport of lysine (cytosol to peroxisome) | lysine [cytosol] => lysine [peroxisome] | several | - | CG7970 | 19352492
transport of lysine (cytosol to nucleus) | lysine [cytosol] <=> lysine [nucleus] | several | - | - | -
transport of ornithine (cytosol to mitochondria) | H+ [cytosol] + ornithine [mitochondria] => H+ [mitochondria] + ornithine [cytosol] | several | - | CG1628 | 14598172, 8132483
transport of ornithine and tryptophan (cytosol to extracellular) | Na+ [extracellular] + ornithine [cytosol] + tryptophan [extracellular] => Na+ [cytosol] + ornithine [extracellular] + tryptophan [cytosol] | several | - | gb | 14770309, 14770310
transport of methionine and ornithine (cytosol to extracellular) | methionine [cytosol] + ornithine [extracellular] => methionine [extracellular] + ornithine [cytosol] | several | - | sbm and gb and (Mal-A1 or Mal-A2 or Mal-A3 or Mal-A4 or Mal-A5 or Mal-A6 or Mal-A7 or Mal-A8 or Mal-B1 or Mal-B2) | 14770309, 14770310
transport of methionine and proline (cytosol to extracellular) | methionine [extracellular] + Na+ [extracellular] + proline [cytosol] => methionine [cytosol] + Na+ [cytosol] + proline [extracellular] | several | - | JhI-21 | 14770309, 14770310
transport of proline (cytosol to extracellular) | Na+ [extracellular] + proline [extracellular] => Na+ [cytosol] + proline [cytosol] | several | - | Ntl or CG43066 | 12845534, 10823827, 11452978, 15632147
Transport of L-Proline via Proton Symport, Reversible, Lysosomal | H+ [lysosome] + proline [lysosome] <=> H+ [cytosol] + proline [cytosol] | several | 1.14.11.2 | CG13384 or CG43693 | 11390972, 11959859
Transport of L-Proline, Mitochondrial | proline [cytosol] => proline [mitochondria] | several | 1.5.5.2 | - | -
transport of proline (cytosol to mitochondria) | H+ [inner mitochondria] + proline [mitochondria] => H+ [mitochondria] + proline [cytosol] | several | - | - | -
transport of glutamate and proline (cytosol to mitochondria) | glutamate [mitochondria] + proline [cytosol] => glutamate [cytosol] + proline [mitochondria] | several | - | - | 11004451, 8898903
transport of aspartate and glutamate (cytosol to mitochondria) | aspartate [mitochondria] + glutamate [cytosol] + H+ [inner mitochondria] => aspartate [cytosol] + glutamate [mitochondria] + H+ [mitochondria] | several | - | aralar1 | 14598172, 18406340
transport of 3-sulfinoalanine and aspartate (cytosol to mitochondria) | 3-sulfinoalanine [cytosol] + aspartate [mitochondria] <=> 3-sulfinoalanine [mitochondria] + aspartate [cytosol] | several | - | aralar1 | -
transport of 3-sulfinoalanine and glutamate (cytosol to mitochondria) | 3-sulfinoalanine [mitochondria] + glutamate [cytosol] + H+ [inner mitochondria] => 3-sulfinoalanine [cytosol] + glutamate [mitochondria] + H+ [mitochondria] | several | - | aralar1 | -
transport of aspartate (cytosol to extracellular) | aspartate [cytosol] => aspartate [extracellular] | several | - | - | -
transport of aspartate (cytosol to extracellular) | aspartate [extracellular] + Na+ [extracellular] => aspartate [cytosol] + Na+ [cytosol] | several | - | Eaat1 or Eaat2 | 10823827
transport of aspartate (cytosol to extracellular) | aspartate [extracellular] + H+ [extracellular] + K+ [cytosol] + 3 Na+ [extracellular] => aspartate [cytosol] + H+ [cytosol] + K+ [extracellular] + 3 Na+ [cytosol] | several | - | Eaat1 or Eaat2 | 14530974
Aspartate Intake by System Asct-1 Transporter | aspartate [extracellular] + Na+ [extracellular] + proline [cytosol] => aspartate [cytosol] + Na+ [cytosol] + proline [extracellular] | several | - | - | 14502423, 11824937
transport of proline and serine (cytosol to extracellular) | proline [cytosol] + serine [extracellular] <=> proline [extracellular] + serine [cytosol] | several | - | JhI-21 | 14770309, 14770310
transport of proline and tryptophan (cytosol to extracellular) | proline [cytosol] + tryptophan [extracellular] <=> proline [extracellular] + tryptophan [cytosol] | several | - | JhI-21 | 14770309, 14770310
transport of proline and tyrosine (cytosol to extracellular) | proline [cytosol] + tyrosine [extracellular] <=> proline [extracellular] + tyrosine [cytosol] | several | - | JhI-21 | 14770309, 14770310
transport of proline and valine (cytosol to extracellular) | proline [cytosol] + valine [extracellular] <=> proline [extracellular] + valine [cytosol] | several | - | JhI-21 | 14770309, 14770310
transport of proline and threonine (cytosol to extracellular) | proline [cytosol] + threonine [extracellular] <=> proline [extracellular] + threonine [cytosol] | several | - | - | 14770309, 14770310
transport of proline and serine (cytosol to extracellular) | Na+ [extracellular] + proline [extracellular] + serine [cytosol] => Na+ [cytosol] + proline [cytosol] + serine [extracellular] | several | - | - | 14770309, 14770310
transport of proline (cytosol to extracellular) | proline [cytosol] => proline [extracellular] | several | - | CG1607 or CG13384 or CG43693 or gb | 12930836, 16288981, 911815, 10049700, 10574970, 11389679, 11557028, 11564694, 12824232, 14574404
transport of proline and tryptophan (cytosol to extracellular) | Na+ [extracellular] + proline [extracellular] + tryptophan [cytosol] => Na+ [cytosol] + proline [cytosol] + tryptophan [extracellular] | several | - | - | 14770309, 14770310
transport of proline (cytosol to mitochondria) | H+ [inner mitochondria] + proline [cytosol] => H+ [mitochondria] + proline [mitochondria] | several | - | - | 11004451
transport of proline and serine (cytosol to extracellular) | Na+ [extracellular] + proline [cytosol] + serine [extracellular] => Na+ [cytosol] + proline [extracellular] + serine [cytosol] | several | - | JhI-21 | 14770309, 14770310
transport of proline and valine (cytosol to extracellular) | Na+ [extracellular] + proline [extracellular] + valine [cytosol] => Na+ [cytosol] + proline [cytosol] + valine [extracellular] | several | - | - | 14770309, 14770310
transport of proline and tryptophan (cytosol to extracellular) | Na+ [extracellular] + proline [cytosol] + tryptophan [extracellular] => Na+ [cytosol] + proline [extracellular] + tryptophan [cytosol] | several | - | JhI-21 | 14770309, 14770310
transport of proline and threonine (cytosol to extracellular) | Na+ [extracellular] + proline [extracellular] + threonine [cytosol] => Na+ [cytosol] + proline [cytosol] + threonine [extracellular] | several | - | - | 14770309, 14770310
transport of proline and tyrosine (cytosol to extracellular) | Na+ [extracellular] + proline [cytosol] + tyrosine [extracellular] => Na+ [cytosol] + proline [extracellular] + tyrosine [cytosol] | several | - | - | 14770309, 14770310
transport of homoserine and proline (cytosol to extracellular) | homoserine [cytosol] + Na+ [extracellular] + proline [extracellular] => homoserine [extracellular] + Na+ [cytosol] + proline [cytosol] | several | - | - | 14770309, 14770310
transport of proline and valine (cytosol to extracellular) | Na+ [extracellular] + proline [cytosol] + valine [extracellular] => Na+ [cytosol] + proline [extracellular] + valine [cytosol] | several | - | - | 14770309, 14770310
transport of ornithine and proline (cytosol to extracellular) | Na+ [extracellular] + ornithine [cytosol] + proline [extracellular] => Na+ [cytosol] + ornithine [extracellular] + proline [cytosol] | several | - | gb | 14770309, 14770310
transport of ornithine and tryptophan (cytosol to extracellular) | ornithine [extracellular] + tryptophan [cytosol] => ornithine [cytosol] + tryptophan [extracellular] | several | - | sbm and gb and (Mal-A1 or Mal-A2 or Mal-A3 or Mal-A4 or Mal-A5 or Mal-A6 or Mal-A7 or Mal-A8 or Mal-B1 or Mal-B2) | 14770309, 14770310
transport of ornithine and phenylalanine (cytosol to extracellular) | Na+ [extracellular] + ornithine [cytosol] + phenylalanine [extracellular] => Na+ [cytosol] + ornithine [extracellular] + phenylalanine [cytosol] | several | - | gb | 14770309, 14770310
transport of ornithine and phenylalanine (cytosol to extracellular) | ornithine [extracellular] + phenylalanine [cytosol] => ornithine [cytosol] + phenylalanine [extracellular] | several | - | sbm and gb and (Mal-A1 or Mal-A2 or Mal-A3 or Mal-A4 or Mal-A5 or Mal-A6 or Mal-A7 or Mal-A8 or Mal-B1 or Mal-B2) | 14770309, 14770310
transport of ornithine and tyrosine (cytosol to extracellular) | Na+ [extracellular] + ornithine [cytosol] + tyrosine [extracellular] => Na+ [cytosol] + ornithine [extracellular] + tyrosine [cytosol] | several | - | gb | 14770309, 14770310
transport of ornithine and tyrosine (cytosol to extracellular) | ornithine [extracellular] + tyrosine [cytosol] => ornithine [cytosol] + tyrosine [extracellular] | several | - | sbm and gb and (Mal-A1 or Mal-A2 or Mal-A3 or Mal-A4 or Mal-A5 or Mal-A6 or Mal-A7 or Mal-A8 or Mal-B1 or Mal-B2) | 14770309, 14770310
transport of cysteine and ornithine (cytosol to extracellular) | cysteine [extracellular] + Na+ [extracellular] + ornithine [cytosol] => cysteine [cytosol] + Na+ [cytosol] + ornithine [extracellular] | several | - | gb | 14770309, 14770310
transport of ornithine and proline (cytosol to extracellular) | ornithine [extracellular] + proline [cytosol] => ornithine [cytosol] + proline [extracellular] | several | - | sbm and gb and (Mal-A1 or Mal-A2 or Mal-A3 or Mal-A4 or Mal-A5 or Mal-A6 or Mal-A7 or Mal-A8 or Mal-B1 or Mal-B2) | 14770309, 14770310
transport of ornithine and valine (cytosol to extracellular) | Na+ [extracellular] + ornithine [cytosol] + valine [extracellular] => Na+ [cytosol] + ornithine [extracellular] + valine [cytosol] | several | - | gb | 14770309, 14770310
transport of asparagine and ornithine (cytosol to extracellular) | asparagine [cytosol] + ornithine [extracellular] => asparagine [extracellular] + ornithine [cytosol] | several | - | sbm and gb and (Mal-A1 or Mal-A2 or Mal-A3 or Mal-A4 or Mal-A5 or Mal-A6 or Mal-A7 or Mal-A8 or Mal-B1 or Mal-B2) | 14770309, 14770310
transport of ornithine and threonine (cytosol to extracellular) | Na+ [extracellular] + ornithine [cytosol] + threonine [extracellular] => Na+ [cytosol] + ornithine [extracellular] + threonine [cytosol] | several | - | gb | 14770309, 14770310
transport of ornithine and valine (cytosol to extracellular) | ornithine [extracellular] + valine [cytosol] => ornithine [cytosol] + valine [extracellular] | several | - | sbm and gb and (Mal-A1 or Mal-A2 or Mal-A3 or Mal-A4 or Mal-A5 or Mal-A6 or Mal-A7 or Mal-A8 or Mal-B1 or Mal-B2) | 14770309, 14770310
transport of valine (cytosol to extracellular) | valine [cytosol] <=> valine [extracellular] | several | - | (CG1607 and CD98hc) or JhI-21 or CG13384 or CG43693 or gb | 12930836, 16288981, 911815, 10049700, 10574970, 11389679, 11557028, 11564694, 12824232, 14574404
transport of valine (cytosol to extracellular) | Na+ [extracellular] + valine [extracellular] => Na+ [cytosol] + valine [cytosol] | several | - | CG43066 | 12930836, 17322374
Valine Reversible Mitochondrial Transport | valine [cytosol] <=> valine [mitochondria] | several | - | - | 11004451
transport of valine (cytosol to mitochondria) | H+ [inner mitochondria] + valine [cytosol] => H+ [mitochondria] + valine [mitochondria] | several | - | - | -
transport of serine and valine (cytosol to extracellular) | serine [cytosol] + valine [extracellular] <=> serine [extracellular] + valine [cytosol] | several | - | JhI-21 | 14770309, 14770310
transport of serine and tryptophan (cytosol to extracellular) | serine [cytosol] + tryptophan [extracellular] <=> serine [extracellular] + tryptophan [cytosol] | several | - | JhI-21 | 14770309, 14770310
transport of serine and threonine (cytosol to extracellular) | serine [cytosol] + threonine [extracellular] <=> serine [extracellular] + threonine [cytosol] | several | - | JhI-21 | 14770309, 14770310
transport of serine and tryptophan (cytosol to extracellular) | Na+ [extracellular] + serine [extracellular] + tryptophan [cytosol] => Na+ [cytosol] + serine [cytosol] + tryptophan [extracellular] | several | - | gb or JhI-21 | 14770309, 14770310
transport of serine and tryptophan (cytosol to extracellular) | Na+ [extracellular] + serine [cytosol] + tryptophan [extracellular] => Na+ [cytosol] + serine [extracellular] + tryptophan [cytosol] | several | - | JhI-21 | 14770309, 14770310
transport of serine and tyrosine (cytosol to extracellular) | Na+ [extracellular] + serine [extracellular] + tyrosine [cytosol] => Na+ [cytosol] + serine [cytosol] + tyrosine [extracellular] | several | - | JhI-21 | 14770309, 14770310
transport of serine and tyrosine (cytosol to extracellular) | Na+ [extracellular] + serine [cytosol] + tyrosine [extracellular] => Na+ [cytosol] + serine [extracellular] + tyrosine [cytosol] | several | - | gb | 14770309, 14770310
transport of serine and valine (cytosol to extracellular) | Na+ [extracellular] + serine [extracellular] + valine [cytosol] => Na+ [cytosol] + serine [cytosol] + valine [extracellular] | several | - | JhI-21 | 14770309, 14770310
transport of serine and threonine (cytosol to extracellular) | Na+ [extracellular] + serine [cytosol] + threonine [extracellular] => Na+ [cytosol] + serine [extracellular] + threonine [cytosol] | several | - | gb or Eaat1 | 14770309, 14770310
transport of serine and threonine (cytosol to extracellular) | Na+ [extracellular] + serine [extracellular] + threonine [cytosol] => Na+ [cytosol] + serine [cytosol] + threonine [extracellular] | several | - | Eaat1 | 14770309, 14770310
transport of cystine and serine (cytosol to extracellular) | cystine [extracellular] + serine [cytosol] => cystine [cytosol] + serine [extracellular] | several | - | sbm and gb and (Mal-A1 or Mal-A2 or Mal-A3 or Mal-A4 or Mal-A5 or Mal-A6 or Mal-A7 or Mal-A8 or Mal-B1 or Mal-B2) | -
transport of serine (cytosol to extracellular) | H+ [extracellular] + serine [extracellular] => H+ [cytosol] + serine [cytosol] | several | - | CG13384 or CG43693 | 12748860
transport of serine (cytosol to extracellular) | Na+ [extracellular] + serine [extracellular] => Na+ [cytosol] + serine [cytosol] | several | - | CG43066 | 12845534, 10823827, 11452978, 15632147
transport of chloride and serine (cytosol to extracellular) | chloride [extracellular] + 2 Na+ [extracellular] + serine [extracellular] => chloride [cytosol] + 2 Na+ [cytosol] + serine [cytosol] | several | - | GlyT | -
Serine Transport by B0At3 | chloride [extracellular] + Na+ [extracellular] + serine [extracellular] => chloride [cytosol] + Na+ [cytosol] + serine [cytosol] | several | - | CG43066 | -
transport of threonine (cytosol to extracellular) | threonine [extracellular] => threonine [cytosol] | several | - | (CG1607 and CD98hc) or JhI-21 or CG13384 or CG43693 or CG1607 or gb or CG5535 or slif | 12930836, 16288981, 911815, 10049700, 10574970, 11389679, 11557028, 11564694, 12824232, 14574404
transport of threonine (cytosol to mitochondria) | threonine [cytosol] => threonine [mitochondria] | several | - | - | 911815, 12930836, 16288981
transport of threonine and tryptophan (cytosol to extracellular) | threonine [cytosol] + tryptophan [extracellular] <=> threonine [extracellular] + tryptophan [cytosol] | several | - | JhI-21 | 14770309, 14770310
transport of threonine (cytosol to extracellular) | Na+ [extracellular] + threonine [extracellular] => Na+ [cytosol] + threonine [cytosol] | several | - | CG43066 | 12845534, 10823827, 11452978, 15632147
transport of threonine and tyrosine (cytosol to extracellular) | threonine [cytosol] + tyrosine [extracellular] <=> threonine [extracellular] + tyrosine [cytosol] | several | - | JhI-21 | 14770309, 14770310
transport of threonine and valine (cytosol to extracellular) | threonine [cytosol] + valine [extracellular] <=> threonine [extracellular] + valine [cytosol] | several | - | JhI-21 | 14770309, 14770310
transport of threonine and tryptophan (cytosol to extracellular) | Na+ [extracellular] + threonine [extracellular] + tryptophan [cytosol] => Na+ [cytosol] + threonine [cytosol] + tryptophan [extracellular] | several | - | - | 14770309, 14770310
transport of methionine and threonine (cytosol to extracellular) | methionine [extracellular] + Na+ [extracellular] + threonine [cytosol] => methionine [cytosol] + Na+ [cytosol] + threonine [extracellular] | several | - | JhI-21 | 14770309, 14770310
transport of proline and threonine (cytosol to extracellular) | Na+ [extracellular] + proline [cytosol] + threonine [extracellular] => Na+ [cytosol] + proline [extracellular] + threonine [cytosol] | several | - | - | 14770309, 14770310
transport of proline (cytosol to extracellular) | H+ [extracellular] + proline [extracellular] => H+ [cytosol] + proline [cytosol] | several | - | CG13384 or CG43693 | 12748860
Glutamate Intake by System Asct-1 Transporter | glutamate [extracellular] + Na+ [extracellular] + proline [cytosol] => glutamate [cytosol] + Na+ [cytosol] + proline [extracellular] | several | - | - | 14502423, 11824937
transport of cystine and glutamate (cytosol to extracellular) | cystine [extracellular] + glutamate [cytosol] => cystine [cytosol] + glutamate [extracellular] | several | - | CD98hc | 14770309, 14770310
transport of glutamate (cytosol to extracellular) | glutamate [extracellular] + H+ [extracellular] + K+ [cytosol] + 3 Na+ [extracellular] => glutamate [cytosol] + H+ [cytosol] + K+ [extracellular] + 3 Na+ [cytosol] | several | - | Eaat1 or Eaat2 | 14530974
transport of glutamate (cytosol to mitochondria) | glutamate [cytosol] + H+ [cytosol] => glutamate [mitochondria] + H+ [mitochondria] | several | - | GC1 or GC2 | 14598172, 8132483
transport of glutamate (cytosol to extracellular) | ATP [cytosol] + glutamate [cytosol] + H2O [cytosol] => ADP [cytosol] + glutamate [extracellular] + H+ [cytosol] + Pi [cytosol] | several | - | VGlut | -
transport of glutamate (cytosol to extracellular) | glutamate [extracellular] + Na+ [extracellular] => glutamate [cytosol] + Na+ [cytosol] | several | - | Eaat1 or Eaat2 | 10823827
transport of glutamate (cytosol to endoplasmic reticulum) | glutamate [cytosol] <=> glutamate [endoplasmic reticulum] | several | - | - | -
Orotate-Glutamate Antiport | glutamate [cytosol] + orotate [extracellular] <=> glutamate [extracellular] + orotate [cytosol] | several | 3.1.1.31 | CG6006 or CarT | -
Glutamate Transport by B0At3 | chloride [extracellular] + glutamate [extracellular] + Na+ [extracellular] => chloride [cytosol] + glutamate [cytosol] + Na+ [cytosol] | several | - | CG43066 | -
transport of orotate (cytosol to extracellular) | orotate [cytosol] <=> orotate [extracellular] | several | - | - | 7419607
Orotate Transporter | H+ [extracellular] + orotate [extracellular] => H+ [cytosol] + orotate [cytosol] | several | - | - | 21749716
Transport of L-Proline by the Apical Imino Amino Acid Transporters | chloride [extracellular] + 2 Na+ [extracellular] + proline [extracellular] => chloride [cytosol] + 2 Na+ [cytosol] + proline [cytosol] | several | - | CG43066 | 19657969, 15632147, 18195088, 18400692
transport of proline (cytosol to extracellular) | 2 Na+ [extracellular] + proline [extracellular] => 2 Na+ [cytosol] + proline [cytosol] | several | - | Ntl | -
transport of chloride and proline (cytosol to extracellular) | chloride [extracellular] + Na+ [extracellular] + proline [extracellular] => chloride [cytosol] + Na+ [cytosol] + proline [cytosol] | several | - | Ntl | -
transport of threonine and tryptophan (cytosol to extracellular) | Na+ [extracellular] + threonine [cytosol] + tryptophan [extracellular] => Na+ [cytosol] + threonine [extracellular] + tryptophan [cytosol] | several | - | JhI-21 | 14770309, 14770310